A KEGG organism pathway
Organism: Entomospira culicis (Prokaryotes > Bacteria > Spirochaetota > Entomospira)
Projected from a reference pathway through KEGG orthologs, so not all of it need apply to this organism.
Only part of this genome's gene assignments is listed here.

[Reaction sequence 1 (genes listed for only part of it)]
Step 1: CO2 + D-Ribulose 1,5-bisphosphate => 3-Phospho-D-glycerate. Reaction R00024.
Step 2: 3-Phospho-D-glycerate => 3-Phospho-D-glyceroyl phosphate. Reaction R01512.
Step 3: 3-Phospho-D-glyceroyl phosphate => D-Glyceraldehyde 3-phosphate. D-Glyceraldehyde 3-phosphate + Orthophosphate + NAD+ <=> 3-Phospho-D-glyceroyl phosphate + NADH + H+ (R01061, EC 1.2.1.12). Catalysed by glyceraldehyde 3-phosphate dehydrogenase (phosphorylating): gap (PVA46_02290).
Step 4: D-Glyceraldehyde 3-phosphate <=> Glycerone phosphate (R01015, EC 5.3.1.1). Catalysed by triosephosphate isomerase (TIM): tpiA (PVA46_01670).
Step 5: D-Glyceraldehyde 3-phosphate + Glycerone phosphate => D-Fructose 1,6-bisphosphate. D-Fructose 1,6-bisphosphate <=> Glycerone phosphate + D-Glyceraldehyde 3-phosphate (R01068, EC 4.1.2.13). Catalysed by fructose-bisphosphate aldolase, class II: PVA46_02280.
Step 6: D-Fructose 1,6-bisphosphate => D-Fructose 6-phosphate. Reaction R00762.
Step 7: D-Fructose 6-phosphate + D-Glyceraldehyde 3-phosphate <=> D-Erythrose 4-phosphate + D-Xylulose 5-phosphate (R01067, EC 2.2.1.1). Catalysed by transketolase: tkt (PVA46_05375).
Step 8: D-Erythrose 4-phosphate + Glycerone phosphate => Sedoheptulose 1,7-bisphosphate. Sedoheptulose 1,7-bisphosphate <=> Glycerone phosphate + D-Erythrose 4-phosphate (R01829, EC 4.1.2.13). Catalysed by fructose-bisphosphate aldolase, class II: PVA46_02280.
Step 9: From the product of step 7: D-Erythrose 4-phosphate + D-Fructose 6-phosphate => Sedoheptulose 7-phosphate + D-Glyceraldehyde 3-phosphate. Reaction R08575.
Step 10: From the product of step 8: Sedoheptulose 1,7-bisphosphate => Sedoheptulose 7-phosphate. Reaction R01845.
Step 11: Sedoheptulose 7-phosphate + D-Glyceraldehyde 3-phosphate <=> D-Ribose 5-phosphate + D-Xylulose 5-phosphate (R01641, EC 2.2.1.1). Catalysed by transketolase: tkt.
Step 12: D-Ribose 5-phosphate <=> D-Ribulose 5-phosphate (R01056, EC 5.3.1.6). Catalysed by ribose 5-phosphate isomerase B: rpiB (PVA46_07225).
Step 13: From the product of step 11: D-Xylulose 5-phosphate => D-Ribulose 5-phosphate. D-Ribulose 5-phosphate <=> D-Xylulose 5-phosphate (R01529, EC 5.1.3.1). Catalysed by ribulose-phosphate 3-epimerase: rpe (PVA46_06015).
Step 14: D-Ribulose 5-phosphate => D-Ribulose 1,5-bisphosphate. Reaction R01523.

Name of this pathway: Carbon fixation in photosynthetic organisms - Entomospira culicis
KEGG pathway ecul00710
Class: Metabolism > Energy metabolism
